CDP-diacylglycerol biosynthesis in Rufibacter latericius

Class: Phospholipid metabolism. Proteins placed by automatic annotation (unreviewed entries).

Sub-pathway: CDP-diacylglycerol from sn-glycerol 3-phosphate
Step 3 of 3: phosphatidate cytidylyltransferase (EC 2.7.7.41). Genes: EFB08_09935 (A0A3M9MPA0)
  a 1,2-diacyl-sn-glycero-3-phosphate + CTP + H(+) = a CDP-1,2-diacyl-sn-glycerol + diphosphate [RHEA:16229]
